MapMan bin: Carbohydrate metabolism > sucrose metabolism > degradation > fructose kinase
Species: Eragrostis curvula
Database: MapMan bin assignment (PLAZA 5.0)
Identifier: 3.1.4.4
Parent bin: Carbohydrate metabolism > sucrose metabolism > degradation

Genes assigned to this bin (7):
EJB05_10181, EJB05_10200, EJB05_18128, EJB05_27706, EJB05_45525, EJB05_45535, EJB05_56156
